Pathway: C5-Branched dibasic acid metabolism - Rugosibacter aromaticivorans
KEGG pathway rbu00660
Organism: Rugosibacter aromaticivorans (Prokaryotes > Bacteria > Betaproteobacteria > Rugosibacter)
Genes are placed on KEGG's reference pathway by orthology. The organism may not use every step.
Class: Metabolism > Carbohydrate metabolism

Isoleucine biosynthesis, pyruvate => 2-oxobutanoate (module M00535, partly present):
1. Pyruvate => (R)-2-Methylmalate. Reaction R07399. No gene is listed for this step.
2. (R)-2-Methylmalate <=> 2-Methylmaleate. (R)-2-Methylmalate <=> 2-Methylmaleate + H2O (R03896, EC 4.2.1.35). Catalysed by 3-isopropylmalate/(R)-2-methylmalate dehydratase large subunit: PG1C_05435; 3-isopropylmalate/(R)-2-methylmalate dehydratase small subunit: PG1C_05440.
3. 2-Methylmaleate <=> D-erythro-3-Methylmalate. 2-Methylmaleate + H2O <=> D-erythro-3-Methylmalate (R03898, EC 4.2.1.35). Catalysed by 3-isopropylmalate/(R)-2-methylmalate dehydratase large subunit: PG1C_05435; 3-isopropylmalate/(R)-2-methylmalate dehydratase small subunit: PG1C_05440.
4. D-erythro-3-Methylmalate <=> 2-Oxobutanoate. 2-Oxobutanoate + CO2 + NADH + H+ <=> D-erythro-3-Methylmalate + NAD+ (R00994, EC 1.1.1.85). Catalysed by 3-isopropylmalate dehydrogenase: PG1C_05445.

Further reactions:
Pyruvate => (S)-2-Acetolactate. (S)-2-Acetolactate + CO2 <=> 2 Pyruvate (R00226, EC 2.2.1.6). Catalysed by acetolactate synthase I/II/III large subunit: PG1C_02525, PG1C_03755, PG1C_05630; acetolactate synthase I/III small subunit: PG1C_03760.
Itaconate <=> Itaconyl-CoA. ATP + Itaconate + CoA <=> ADP + Orthophosphate + Itaconyl-CoA (R02404, EC 6.2.1.5). Catalysed by succinyl-CoA synthetase alpha subunit: PG1C_10060; succinyl-CoA synthetase beta subunit: sucC (PG1C_10065).
Itaconyl-CoA <=> Itaconate. Succinyl-CoA + Itaconate <=> Succinate + Itaconyl-CoA (R02407, EC 2.8.3.-). Catalysed by itaconate CoA-transferase: PG1C_11180.
(S)-2-Methylmalate <=> (3S)-Citramalyl-CoA. Succinyl-CoA + (S)-2-Methylmalate <=> Succinate + (3S)-Citramalyl-CoA (R03154, EC 2.8.3.22). Catalysed by itaconate CoA-transferase: PG1C_11180.
